Pyrimidine metabolism - Rhodomicrobium vannielii
KEGG pathway rva00240
Organism: Rhodomicrobium vannielii (Prokaryotes > Bacteria > Alphaproteobacteria > Rhodomicrobium)
The steps and any description are KEGG's general ones. This genome's genes are matched to them by orthology.
Class: Metabolism > Nucleotide metabolism

Pyrimidine ribonucleotide biosynthesis, UMP => UDP/UTP,CDP/CTP (module M00052, complete in this genome)
1. UMP <=> UDP. ATP + UMP <=> ADP + UDP (R00158, EC 2.7.4.22). Catalysed by uridylate kinase: Rvan_1997.
2. UDP <=> UTP. ATP + UDP <=> ADP + UTP (R00156, EC 2.7.4.6). Catalysed by nucleoside-diphosphate kinase: Rvan_0853.
3. UTP => CTP. ATP + UTP + Ammonia <=> ADP + Orthophosphate + CTP (R00571, EC 6.3.4.2). Catalysed by CTP synthase: Rvan_0361. Alternatively: ATP + UTP + L-Glutamine + H2O <=> ADP + Orthophosphate + CTP + L-Glutamate (R00573, EC 6.3.4.2). Catalysed by CTP synthase: Rvan_0361.
4. CTP <=> CDP. ATP + CDP <=> ADP + CTP (R00570, EC 2.7.4.6). Catalysed by nucleoside-diphosphate kinase: Rvan_0853.

Pyrimidine deoxyribonucleotide biosynthesis, UDP => dTTP (module M00938, partly present)
1. UDP => dUDP. dUDP + Thioredoxin disulfide + H2O <=> Thioredoxin + UDP (R02018, EC 1.17.4.1). Catalysed by ribonucleoside-diphosphate reductase alpha chain: Rvan_1666, Rvan_2861.
2. dUDP <=> dUTP. ATP + dUDP <=> ADP + dUTP (R02331, EC 2.7.4.6). Catalysed by nucleoside-diphosphate kinase: Rvan_0853.
3. dUTP => dUMP. dUTP + H2O <=> dUMP + Diphosphate (R02100, EC 3.6.1.23). Catalysed by dUTP diphosphatase: Rvan_2286.
4. dUMP => dTMP. dUMP + 5,10-Methylenetetrahydrofolate <=> Dihydrofolate + dTMP (R02101, EC 2.1.1.45). Catalysed by thymidylate synthase: Rvan_1008.
5. dTMP => dTDP. ATP + dTMP <=> ADP + dTDP (R02094, EC 2.7.4.9). Catalysed by dTMP kinase: Rvan_2416.
6. dTDP <=> dTTP. ATP + dTDP <=> ADP + dTTP (R02093, EC 2.7.4.6). Catalysed by nucleoside-diphosphate kinase: Rvan_0853.

De novo pyrimidine biosynthesis, glutamine (+ PRPP) => UMP (module M00051, partly present)
1. L-Glutamine => Carbamoyl phosphate. 2 ATP + L-Glutamine + HCO3- + H2O <=> 2 ADP + Orthophosphate + L-Glutamate + Carbamoyl phosphate (R00575, EC 6.3.5.5). Catalysed by carbamoyl-phosphate synthase large subunit: Rvan_2163; carbamoyl-phosphate synthase small subunit: Rvan_3501.
2. Carbamoyl phosphate => N-Carbamoyl-L-aspartate. Reaction R01397. No gene is listed for this step.
3. N-Carbamoyl-L-aspartate <=> (S)-Dihydroorotate. Reaction R01993. No gene is listed for this step.
4. (S)-Dihydroorotate <=> Orotate. (S)-Dihydroorotate + Quinone <=> Orotate + Hydroquinone (R01868, EC 1.3.5.2). Catalysed by dihydroorotate dehydrogenase: Rvan_1115.
5. Orotate + 5-Phospho-alpha-D-ribose 1-diphosphate <=> Orotidine 5'-phosphate. Orotidine 5'-phosphate + Diphosphate <=> Orotate + 5-Phospho-alpha-D-ribose 1-diphosphate (R01870, EC 2.4.2.10). Catalysed by orotate phosphoribosyltransferase: Rvan_2268.
6. Orotidine 5'-phosphate => UMP. Orotidine 5'-phosphate <=> UMP + CO2 (R00965, EC 4.1.1.23). Catalysed by orotidine-5'-phosphate decarboxylase: Rvan_3069.

Deoxyribonucleotide biosynthesis, ADP/GDP/CDP/UDP => dATP/dGTP/dCTP/dUTP (module M00053, partly present)
1. ADP => dADP. dADP + Thioredoxin disulfide + H2O <=> Thioredoxin + ADP (R02017, EC 1.17.4.1). Catalysed by ribonucleoside-diphosphate reductase alpha chain: Rvan_1666, Rvan_2861.
2. dADP => dATP. ATP + dADP <=> ADP + dATP (R01137, EC 2.7.4.6). Catalysed by nucleoside-diphosphate kinase: Rvan_0853.
3. New starting compound: GDP => dGDP. dGDP + Thioredoxin disulfide + H2O <=> GDP + Thioredoxin (R02019, EC 1.17.4.1). Catalysed by ribonucleoside-diphosphate reductase alpha chain: Rvan_1666, Rvan_2861.
4. dGDP => dGTP. ATP + dGDP <=> ADP + dGTP (R01857, EC 2.7.4.6). Catalysed by nucleoside-diphosphate kinase: Rvan_0853.
5. New starting compound: CDP => dCDP. dCDP + Thioredoxin disulfide + H2O <=> Thioredoxin + CDP (R02024, EC 1.17.4.1). Catalysed by ribonucleoside-diphosphate reductase alpha chain: Rvan_1666, Rvan_2861.
6. dCDP <=> dCTP. ATP + dCDP <=> ADP + dCTP (R02326, EC 2.7.4.6). Catalysed by nucleoside-diphosphate kinase: Rvan_0853.
7. New starting compound: UDP => dUDP. Reaction R02018 (Rvan_1666, Rvan_2861), as in step 1 of module M00938.
8. dUDP <=> dUTP. Reaction R02331 (Rvan_0853), as in step 2 of module M00938.

Further reactions
- 3-Oxopropanoate => 3-Hydroxypropanoate. 3-Hydroxypropanoate + NADP+ <=> 3-Oxopropanoate + NADPH + H+ (R09289, EC 1.1.1.-). Catalysed by 3-hydroxypropanoate dehydrogenase: Rvan_1173.
- dUMP => dUDP. ATP + dUMP <=> ADP + dUDP (R02098, EC 2.7.4.9). Catalysed by dTMP kinase: Rvan_2416.
- dUMP => Deoxyuridine. dUMP + H2O <=> Deoxyuridine + Orthophosphate (R02102, EC 3.1.3.89). Catalysed by 5'-nucleotidase: Rvan_0781.
- dTMP => Thymidine. dTMP + H2O <=> Thymidine + Orthophosphate (R01569, EC 3.1.3.89). Catalysed by 5'-nucleotidase: Rvan_0781.
- dTTP => dTMP. dTTP + H2O <=> dTMP + Diphosphate (R11323, EC 3.6.1.9, 3.6.1.-). Catalysed by nucleoside triphosphate diphosphatase: Rvan_0875; nucleoside triphosphate pyrophosphatase: Rvan_0279, Rvan_2690.
- UTP => UMP. UTP + H2O <=> UMP + Diphosphate (R00662, EC 3.6.1.9, 3.6.1.-). Catalysed by nucleoside triphosphate diphosphatase: Rvan_0875; nucleoside triphosphate pyrophosphatase: Rvan_0279, Rvan_2690.
- UTP => dUTP. UTP + Formate <=> dUTP + CO2 + H2O (R11635, EC 1.1.98.6). Catalysed by ribonucleoside-triphosphate reductase (formate): Rvan_1834.
- CTP => CMP. CTP + H2O <=> CMP + Diphosphate (R00515, EC 3.6.1.9, 3.6.1.-). Catalysed by nucleoside triphosphate diphosphatase: Rvan_0875; nucleoside triphosphate pyrophosphatase: Rvan_0279, Rvan_2690.
- Cytosine => Uracil. Cytosine + H2O <=> Uracil + Ammonia (R00974, EC 3.5.4.1). Catalysed by cytosine/creatinine deaminase: Rvan_3395.
- CMP <=> CDP. ATP + CMP <=> ADP + CDP (R00512, EC 2.7.4.25). Catalysed by CMP/dCMP kinase: Rvan_0913.
- dCMP => Deoxycytidine. dCMP + H2O <=> Deoxycytidine + Orthophosphate (R01664, EC 3.1.3.89). Catalysed by 5'-nucleotidase: Rvan_0781.
- dCMP <=> dCDP. ATP + dCMP <=> ADP + dCDP (R01665, EC 2.7.4.25). Catalysed by CMP/dCMP kinase: Rvan_0913.
- 2'-Deoxy-5-hydroxymethylcytidine-5'-diphosphate => 2'-Deoxy-5-hydroxymethylcytidine-5'-triphosphate. 2'-Deoxy-5-hydroxymethylcytidine-5'-diphosphate + ATP <=> 2'-Deoxy-5-hydroxymethylcytidine-5'-triphosphate + ADP (R00139, EC 2.7.4.6). Catalysed by nucleoside-diphosphate kinase: Rvan_0853.
- dCTP => dUTP. dCTP + H2O <=> dUTP + Ammonia (R02325, EC 3.5.4.13). Catalysed by dCTP deaminase: Rvan_3254.
- CTP => dCTP. CTP + Formate <=> dCTP + CO2 + H2O (R11636, EC 1.1.98.6). Catalysed by ribonucleoside-triphosphate reductase (formate): Rvan_1834.
- 5-Methylcytosine => Thymine. 5-Methylcytosine + H2O <=> Thymine + Ammonia (R01411, EC 3.5.4.1). Catalysed by cytosine/creatinine deaminase: Rvan_3395.
- 2',3'-Cyclic UMP => 3'-UMP. 2',3'-Cyclic UMP + H2O <=> 3'-UMP (R03538, EC 3.1.4.16). Catalysed by 2',3'-cyclic-nucleotide 2'-phosphodiesterase: Rvan_1587.
- 2',3'-Cyclic CMP => 3'-CMP. 2',3'-Cyclic CMP + H2O <=> 3'-CMP (R03929, EC 3.1.4.16). Catalysed by 2',3'-cyclic-nucleotide 2'-phosphodiesterase: Rvan_1587.

Modules complete in this genome
- Pyrimidine ribonucleotide biosynthesis, UMP => UDP/UTP,CDP/CTP (M00052)
